# Dynlt3
Organism: Mus musculus (translated from human by orthology)
Evidence: text mining, prediction, high-throughput screens or automatic expansion of pathway diagrams; not curated as such by hand
Identifier: P56387
Protein name: Dynein light chain Tctex-type 3

Text-mined or predicted regulation:
1. Transcription factors without a cited paper, each regulates transcription of Dynlt3: Stat1 [PAZAR, DoRothEA confidence D]; Tfap2c [ENCODE-proximal, PAZAR, DoRothEA confidence D]